Organism: Miscanthus sinensis
Source: MapMan bin assignment (PLAZA 5.0)

Heavy metal cation-transporting (24):
Misin01G462600, Misin02G456300, Misin03G073300, Misin03G073400, Misin04G085200, Misin04G085300, Misin07G055600, Misin07G077500, Misin07G201900, Misin08G055600, Misin08G098600, Misin11G170700, Misin11G170800, Misin12G175600, Misin12G175700, Misin13G197900, Misin18G219600, Misin18G241000, Misin18G252500, Misin19G222000, Misin19G238700, Misin19G250700, MisinT550300, MisinT556700

MapMan bin: Solute transport > primary active transport > P-type ATPase superfamily > P1 family
Identifier: 24.1.2.1
Parent bin: Solute transport > primary active transport > P-type ATPase superfamily
Child terms with annotated genes: Solute transport > primary active transport > P-type ATPase superfamily > P1 family > P1B-type heavy metal cation-transporting ATPase (HMA) (24)
